Glutathione metabolism - Flavobacterium branchiophilum
KEGG pathway fbr00480
Organism: Flavobacterium branchiophilum (Prokaryotes > Bacteria > Bacteroidota > Flavobacterium)
Projected from a reference pathway through KEGG orthologs, so not all of it need apply to this organism.
Only part of this genome's gene assignments is listed here.
Class: Metabolism > Metabolism of other amino acids

Reactions
Glutathione => Glutathione disulfide. Hydrogen peroxide + 2 Glutathione <=> Glutathione disulfide + 2 H2O (R00274, EC 1.11.1.9). Catalysed by glutathione peroxidase: bsaA (FBFL15_1490).
Glutathione => Cys-Gly + L-Glutamate. Glutathione + H2O <=> Cys-Gly + L-Glutamate (R00494, EC 3.4.19.13). Catalysed by gamma-glutamyltranspeptidase / glutathione hydrolase: ggt1 (FBFL15_1243), ggt2 (FBFL15_1713).
Cys-Gly => Glycine + L-Cysteine. Cys-Gly + H2O <=> L-Cysteine + Glycine (R00899, EC 3.4.11.1, 3.4.11.2, 3.4.13.-). Catalysed by leucyl aminopeptidase: pepA (FBFL15_1726); aminopeptidase N: FBFL15_1710; dipeptidase D: pepD (FBFL15_2482).
Glutathione + L-Amino acid => (5-L-Glutamyl)-L-amino acid + Cys-Gly. Glutathione + L-Amino acid <=> Cys-Gly + (5-L-Glutamyl)-L-amino acid (R01262, EC 2.3.2.2). Catalysed by gamma-glutamyltranspeptidase / glutathione hydrolase: ggt1, ggt2.
R-S-Glutathione => R-S-Cysteinylglycine + L-Glutamate. R-S-Glutathione + H2O <=> R-S-Cysteinylglycine + L-Glutamate (R03916, EC 2.3.2.2). Catalysed by gamma-glutamyltranspeptidase / glutathione hydrolase: ggt1, ggt2.
R-S-Cysteinylglycine => S-Substituted L-cysteine + Glycine. R-S-Cysteinylglycine + H2O <=> S-Substituted L-cysteine + Glycine (R04951, EC 3.4.11.1, 3.4.11.2, 3.4.13.-). Catalysed by leucyl aminopeptidase: pepA; aminopeptidase N: FBFL15_1710; dipeptidase D: pepD.
NADP+ => NADPH. Isocitrate + NADP+ <=> 2-Oxoglutarate + CO2 + NADPH + H+ (R00267, EC 1.1.1.42). Catalysed by isocitrate dehydrogenase: icd (FBFL15_2973).
Putrescine => Spermidine. S-Adenosylmethioninamine + Putrescine <=> 5'-Methylthioadenosine + Spermidine (R01920, EC 2.5.1.16). Catalysed by spermidine synthase: speE1 (FBFL15_0530).
Cadaverine => Aminopropylcadaverine. S-Adenosylmethioninamine + Cadaverine <=> 5'-Methylthioadenosine + Aminopropylcadaverine (R08359, EC 2.5.1.16). Catalysed by spermidine synthase: speE1.
